Nicotinate and nicotinamide metabolism - Sinocyclocheilus grahami (golden-line barbel)
KEGG pathway sgh00760
Organism: Sinocyclocheilus grahami (golden-line barbel) (Eukaryotes > Animals > Fishes > Cypriniformes)
Derived from the reference map by orthology, which does not show that the pathway is active here.
Class: Metabolism > Metabolism of cofactors and vitamins

NAD biosynthesis, aspartate => quinolinate => NAD (module M00115, partly present):
(1) L-Aspartate => Iminoaspartate. L-Aspartate + NAD+ <=> Iminoaspartate + NADH + H+ (R07410, EC 1.4.1.21). Catalysed by aspartate dehydrogenase: 107560744, aspdh (107567544). Alternatively: L-Aspartate + NADP+ <=> Iminoaspartate + NADPH + H+ (R07407, EC 1.4.1.21). Catalysed by aspartate dehydrogenase: 107560744, aspdh.
(2) Iminoaspartate => Quinolinate. Reaction R04292. No gene is listed for this step.
(3) Quinolinate => Nicotinate D-ribonucleotide. Reaction R03348. No gene is listed for this step.
(4) Nicotinate D-ribonucleotide <=> Deamino-NAD+. ATP + Nicotinate D-ribonucleotide <=> Diphosphate + Deamino-NAD+ (R03005, EC 2.7.7.1, 2.7.7.18). Catalysed by nicotinamide mononucleotide adenylyltransferase: 107557267, nmnat2 (107563562), 107567552, nmnat1 (107570789), nmnat3 (107583111).
(5) Deamino-NAD+ => NAD+. ATP + Deamino-NAD+ + L-Glutamine + H2O <=> AMP + Diphosphate + NAD+ + L-Glutamate (R00257, EC 6.3.5.1). Catalysed by NAD+ synthase (glutamine-hydrolysing): 107578214, nadsyn1 (107584737).

Further reactions:
Nicotinate D-ribonucleotide <=> Nicotinate. Nicotinate D-ribonucleotide + Diphosphate + ADP + Orthophosphate <=> Nicotinate + 5-Phospho-alpha-D-ribose 1-diphosphate + ATP + H2O + H+ (R01724, EC 6.3.4.21). Catalysed by nicotinate phosphoribosyltransferase: 107559074, naprt (107567025).
Nicotinate D-ribonucleotide => Nicotinate D-ribonucleoside. Nicotinate D-ribonucleotide + H2O <=> Nicotinate D-ribonucleoside + Orthophosphate (R03346, EC 3.1.3.5). Catalysed by 5'-nucleotidase: 107549276, 107549510, nt5c2l1 (107555525), 107556379, 107565201, 107567439, 107568788, 107578431, 107585323, 107585516, nt5c1ab (107586877), 107588591, 107588705, nt5m (107595656), 107602759; 5'-nucleotidase: nt5e (107554926), 107562347.
Nicotinate D-ribonucleoside <=> Nicotinate. Nicotinate D-ribonucleoside + Orthophosphate <=> Nicotinate + alpha-D-Ribose 1-phosphate + H+ (R02295, EC 2.4.2.1). Catalysed by purine-nucleoside phosphorylase: 107549813, 107552735, 107552818, 107556080, 107559547, pnp5a (107569603), 107570765, 107574318, 107577913, pnp6 (107583737), pnp4b (107588484).
Nicotinate D-ribonucleoside => Nicotinate D-ribonucleotide. Nicotinate D-ribonucleotide + ADP <=> Nicotinate D-ribonucleoside + ATP (R03347, EC 2.7.1.173). Catalysed by nicotinamide/nicotinate riboside kinase: 107549391, 107552712, 107566367, 107574043, 107595359, 107595360, 107596250, nmrk1 (107601244).
Deamino-NAD+ => Nicotinate D-ribonucleotide. Deamino-NAD+ + H2O <=> AMP + Nicotinate D-ribonucleotide (R03004, EC 3.6.1.22, 3.6.1.9). Catalysed by ectonucleotide pyrophosphatase/phosphodiesterase family member 1/3: enpp1 (107549497), 107562320; NAD+ diphosphatase: nudt12 (107575413).
NAD+ => Nicotinamide. NAD+ + H2O <=> Nicotinamide + ADP-ribose (R00102, EC 3.2.2.6). Catalysed by ADP-ribosyl cyclase 1: 107568972; NAD(+) hydrolase SARM1: sarm1 (107589705).
Nicotinamide => 1-Methylnicotinamide. S-Adenosyl-L-methionine + Nicotinamide + H+ <=> S-Adenosyl-L-homocysteine + 1-Methylnicotinamide (R01269, EC 2.1.1.1). Catalysed by nicotinamide N-methyltransferase: 107588841.
1-Methylnicotinamide => N1-Methyl-4-pyridone-5-carboxamide. 1-Methylnicotinamide + Oxygen + H2O <=> N1-Methyl-4-pyridone-5-carboxamide + Hydrogen peroxide + H+ (R04085, EC 1.2.3.1). Catalysed by aldehyde oxidase: aox6 (107600982), aox5 (107600984).
1-Methylnicotinamide => N1-Methyl-2-pyridone-5-carboxamide. 1-Methylnicotinamide + Oxygen + H2O <=> N1-Methyl-2-pyridone-5-carboxamide + Hydrogen peroxide + H+ (R08408, EC 1.2.3.1). Catalysed by aldehyde oxidase: aox6, aox5.
NAD+ => Nicotinamide D-ribonucleotide. NAD+ + H2O <=> AMP + Nicotinamide D-ribonucleotide (R00103, EC 3.6.1.22, 3.6.1.9). Catalysed by ectonucleotide pyrophosphatase/phosphodiesterase family member 1/3: enpp1, 107562320; NAD+ diphosphatase: nudt12.
Nicotinamide D-ribonucleotide <=> NAD+. ATP + Nicotinamide D-ribonucleotide <=> Diphosphate + NAD+ (R00137, EC 2.7.7.1, 2.7.7.18). Catalysed by nicotinamide mononucleotide adenylyltransferase: 107557267, nmnat2, 107567552, nmnat1, nmnat3.
NAD+ => NADP+. ATP + NAD+ <=> ADP + NADP+ (R00104, EC 2.7.1.23). Catalysed by NAD+ kinase: 107548165, 107549573, 107551628, 107557499, nadkb (107591341), nadka (107594964).
NADP+ => Nicotinamide. NADP+ + Nicotinate <=> Nicotinamide + Nicotinic acid adenine dinucleotide phosphate (R00119, EC 2.4.99.20). Catalysed by ADP-ribosyl cyclase 1: 107568972.
NAD+ => Nicotinamide. NAD+ + Histone N6-acetyl-L-lysine + H2O <=> Nicotinamide + Histone-L-lysine + O-Acetyl-ADP-ribose + H+ (R10633, EC 2.3.1.286). Catalysed by NAD-dependent protein deacetylase sirtuin 1: 107562394, 107565065; NAD-dependent protein deacetylase sirtuin 2: sirt2 (107567264), 107598806; NAD-dependent protein deacetylase sirtuin 3: 107553976, 107561440, 107600351; NAD-dependent protein deacetylase/lipoamidase sirtuin 4: sirt4 (107568197), 107584486; NAD-dependent protein deacetylase sirtuin 5: 107579764, sirt5 (107581456); NAD-dependent protein deacetylase sirtuin 6: 107596265, 107600234; NAD-dependent protein deacetylase sirtuin 7: 107569249.
NAD+ => Nicotinamide. NAD+ + Protein N6-acetyl-L-lysine + H2O <=> Nicotinamide + Protein lysine + O-Acetyl-ADP-ribose + H+ (R10634, EC 2.3.1.286). Catalysed by NAD-dependent protein deacetylase sirtuin 1: 107562394, 107565065; NAD-dependent protein deacetylase sirtuin 2: sirt2, 107598806; NAD-dependent protein deacetylase sirtuin 3: 107553976, 107561440, 107600351; NAD-dependent protein deacetylase/lipoamidase sirtuin 4: sirt4, 107584486; NAD-dependent protein deacetylase sirtuin 5: 107579764, sirt5; NAD-dependent protein deacetylase sirtuin 6: 107596265, 107600234; NAD-dependent protein deacetylase sirtuin 7: 107569249.
NAD+ <=> NADP+. NADPH + NAD+ + H+ <=> NADP+ + NADH + H+ (R13176, EC 7.1.1.1). Catalysed by proton-translocating NAD(P)+ transhydrogenase: 107574041, 107589270, 107591709.
Nicotinamide D-ribonucleotide <=> Nicotinamide. Nicotinamide D-ribonucleotide + Diphosphate <=> Nicotinamide + 5-Phospho-alpha-D-ribose 1-diphosphate (R01271, EC 2.4.2.12). Catalysed by nicotinamide phosphoribosyltransferase: 107550476, nampt1 (107583940), 107590159.
Nicotinamide D-ribonucleotide => Nicotinamide-beta-riboside. Nicotinamide D-ribonucleotide + H2O <=> Nicotinamide-beta-riboside + Orthophosphate (R02323, EC 3.1.3.5). Catalysed by 5'-nucleotidase: 107549276, 107549510, nt5c2l1, 107556379, 107565201, 107567439, 107568788, 107578431, 107585323, 107585516, nt5c1ab, 107588591, 107588705, nt5m, 107602759; 5'-nucleotidase: nt5e, 107562347.
Nicotinamide-beta-riboside <=> Nicotinamide. Nicotinamide-beta-riboside + Orthophosphate <=> Nicotinamide + alpha-D-Ribose 1-phosphate (R02294, EC 2.4.2.1). Catalysed by purine-nucleoside phosphorylase: 107549813, 107552735, 107552818, 107556080, 107559547, pnp5a, 107570765, 107574318, 107577913, pnp6, pnp4b.
Nicotinamide-beta-riboside => Nicotinamide D-ribonucleotide. ATP + Nicotinamide-beta-riboside <=> ADP + Nicotinamide D-ribonucleotide (R02324, EC 2.7.1.22). Catalysed by nicotinamide/nicotinate riboside kinase: 107549391, 107552712, 107566367, 107574043, 107595359, 107595360, 107596250, nmrk1.
